Taurine and hypotaurine metabolism - Cedecea lapagei
KEGG pathway clap00430
Organism: Cedecea lapagei (Prokaryotes > Bacteria > Enterobacteria > Cedecea)
Projected from a reference pathway through KEGG orthologs, so not all of it need apply to this organism.
Class: Metabolism > Metabolism of other amino acids

Phosphate acetyltransferase-acetate kinase pathway, acetyl-CoA => acetate (module M00579, complete in this genome)
1. Acetyl-CoA <=> Acetyl phosphate. Acetyl-CoA + Orthophosphate <=> CoA + Acetyl phosphate (R00230, EC 2.3.1.8). Catalysed by phosphate acetyltransferase: pta (NCTC11466_01296).
2. Acetyl phosphate <=> Acetate. ATP + Acetate <=> ADP + Acetyl phosphate (R00315, EC 2.7.2.1). Catalysed by acetate kinase: ackA (NCTC11466_01297).

Further reactions
- Taurine => 5-L-Glutamyl-taurine. (5-L-Glutamyl)-peptide + Taurine <=> Peptide + 5-L-Glutamyl-taurine (R01687, EC 2.3.2.2). Catalysed by gamma-glutamyltranspeptidase / glutathione hydrolase: ggt (NCTC11466_00124).
- Taurine => Aminoacetaldehyde + Sulfite. Taurine + 2-Oxoglutarate + Oxygen <=> Sulfite + Aminoacetaldehyde + Succinate + CO2 (R05320, EC 1.14.11.17). Catalysed by taurine dioxygenase: tauD (NCTC11466_00495).

Modules complete in this genome
- Phosphate acetyltransferase-acetate kinase pathway, acetyl-CoA => acetate (M00579)
